L-histidine degradation into L-glutamate in Murinocardiopsis flavida

Class: Amino-acid degradation. Proteins placed by automatic annotation (unreviewed entries).

Sub-pathway: N-formimidoyl-L-glutamate from L-histidine
Step 1 of 3: histidine ammonia-lyase (EC 4.3.1.3). Genes: CLV63_110103 (A0A2P8DHX0)
  L-histidine = trans-urocanate + NH4(+) [RHEA:21232]
Step 2 of 3: urocanate hydratase (EC 4.2.1.49). Genes: hutU (CLV63_110102, A0A2P8DHV9)
  4-imidazolone-5-propanoate = trans-urocanate + H2O [RHEA:13101]
Step 3 of 3: imidazolonepropionase (EC 3.5.2.7). Genes: hutI (CLV63_11099, A0A2P8DHW2)
  4-imidazolone-5-propanoate + H2O = N-formimidoyl-L-glutamate [RHEA:23660]

Sub-pathway: L-glutamate from N-formimidoyl-L-glutamate (hydrolase route)
Step 1 of 1: formimidoylglutamase (EC 3.5.3.8). Genes: hutG (CLV63_119148, A0A2P8D3S6)
  N-formimidoyl-L-glutamate + H2O = formamide + L-glutamate [RHEA:22492]

Not placed at a step:
Other members. Genes: CLV63_103128 (A0A2P8DQD6)
